MapMan bin: RNA biosynthesis > transcriptional regulation > NIN-like  transcription factor superfamily > transcription factor (RKD)
Species: Lotus japonicus
Database: MapMan bin assignment (PLAZA 5.0)
Identifier: 15.5.6.1
Parent bin: RNA biosynthesis > transcriptional regulation > NIN-like  transcription factor superfamily

Genes assigned to this bin (9):
- Lj1g0018954
- Lj1g0009135
- Lj1g0016444
- Lj1g0026717
- Lj1g0012358
- Lj2g0007675
- Lj4g0012567
- Lj1g0007070
- Lj1g0020695
